AGORA2 Bacteroides clarus ERR2230074: Ubiquinone and other terpenoid-quinone biosynthesis
Organism: Bacteroides clarus ERR2230074
13 reactions.

reaction | equation | compartment | EC | gene rule | PMID
Chorismate pyruvate lyase | chorismate -> 4-hydroxybenzoate + Pyruvate | cytosol | 4.1.3.40 | - | -
Hydroxybenzoate octaprenyltransferase | 4-hydroxybenzoate + all-trans-Octaprenyl diphosphate -> 3-Octaprenyl-4-hydroxybenzoate + Diphosphate | cytosol | 2.5.1.39 | - | -
Octaprenyl-hydroxybenzoate decarboxylase | 3-Octaprenyl-4-hydroxybenzoate + H+ -> 2-Octaprenylphenol + CO2 | cytosol | 4.1.1.- | - | -
2-Octaprenylphenol hydroxylase (anaerobic) | 2-Octaprenylphenol + 2 ATP + 3 H2O + NAD+ -> 2-Octaprenyl-6-hydroxyphenol + 2 ADP + 3 H+ + NADH + 2 phosphate | cytosol | - | - | -
2-octaprenyl-6-hydroxyphenol methylase | 2-Octaprenyl-6-hydroxyphenol + S-Adenosyl-L-methionine -> 2-Octaprenyl-6-methoxyphenol + S-Adenosyl-L-homocysteine + H+ | cytosol | 2.1.1.222, 2.1.1.64 | - | -
2-octaprenyl-6-methoxyphenol hydroxylase (anaerobic) | 2-Octaprenyl-6-methoxyphenol + 2 ATP + 3 H2O + NAD+ -> 2-Octaprenyl-6-methoxy-1,4-benzoquinol + 2 ADP + 3 H+ + NADH + 2 phosphate | cytosol | 1.14.13.- | - | -
2-Octaprenyl-6-methoxy-benzoquinol methylase | 2-Octaprenyl-6-methoxy-1,4-benzoquinol + S-Adenosyl-L-methionine -> 2-Octaprenyl-3-methyl-6-methoxy- 1,4-benzoquinol + S-Adenosyl-L-homocysteine + H+ | cytosol | 2.1.1.201 | - | -
2-Octaprenyl-3-methyl-6-methoxy-1,4-benzoquinol hydroxylase (anaerobic) | 2-Octaprenyl-3-methyl-6-methoxy- 1,4-benzoquinol + 2 ATP + 3 H2O + NAD+ -> 2-Octaprenyl-3-methyl-5-hydroxy-6-methoxy-1,4-benzoquinol + 2 ADP + 3 H+ + NADH + 2 phosphate | cytosol | 1.14.13.- | - | -
3-Dimethylubiquinonol 3-methyltransferase | 2-Octaprenyl-3-methyl-5-hydroxy-6-methoxy-1,4-benzoquinol + S-Adenosyl-L-methionine -> S-Adenosyl-L-homocysteine + H+ + Ubiquinol-8 | cytosol | 2.1.1.64 | - | -
S-adenosylmethione:2-demthylmenaquinone methyltransferase (menaquinone 7), reversed | S-Adenosyl-L-homocysteine + H+ + Menaquinone 7 -> 2-Demethylmenaquinone 7 + S-Adenosyl-L-methionine | cytosol | 2.1.1.163 | - | -
1,4-dihydroxy-2-naphthoate polyprenyltransferase | 2-Demethylmenaquinone 7 + CO2 + NADH + Diphosphate -> 1,4-Dihydroxy-2-naphthoate + all-trans-Heptaprenyl diphosphate + NAD+ | cytosol | 2.5.1.74 | - | -
1,4-dihydroxy-2-naphthoate octaprenyltransferase | 1,4-Dihydroxy-2-naphthoate + H+ + all-trans-Octaprenyl diphosphate -> 2-Demethylmenaquinol 8 + CO2 + Diphosphate | cytosol | 2.5.1.74 | - | -
S-adenosylmethione:2-demthylmenaquinole methyltransferase (menaquinone 8) | 2-Demethylmenaquinol 8 + S-Adenosyl-L-methionine -> S-Adenosyl-L-homocysteine + H+ + Menaquinol 8 | cytosol | 2.1.1.163 | - | -